Protoporphyrin-IX biosynthesis in Actinidia chinensis var. chinensis

Class: Porphyrin-containing compound metabolism. Proteins placed by automatic annotation (unreviewed entries).

Sub-pathway: 5-aminolevulinate from L-glutamyl-tRNA(Glu)
Step 1 of 2: glutamyl-tRNA reductase (EC 1.2.1.70). Genes: CEY00_Acc23865 (A0A2R6Q0M3), CEY00_Acc12111 (A0A2R6QY49), CEY00_Acc11348 (A0A2R6R257), CEY00_Acc11715 (A0A2R6R374), CEY00_Acc04833 (A0A2R6RNC3)
  (S)-4-amino-5-oxopentanoate + tRNA(Glu) + NADP(+) = L-glutamyl-tRNA(Glu) + NADPH + H(+) [RHEA:12344]
Step 2 of 2: glutamate-1-semialdehyde 2,1-aminomutase (EC 5.4.3.8). Genes: CEY00_Acc29638 (A0A2R6PDF9), CEY00_Acc22094 (A0A2R6PSE9)
  (S)-4-amino-5-oxopentanoate = 5-aminolevulinate [RHEA:14265]

Sub-pathway: coproporphyrinogen-III from 5-aminolevulinate
Step 1 of 4: porphobilinogen synthase (EC 4.2.1.24). Genes: CEY00_Acc11528 (A0A2R6R3U6)
  2 5-aminolevulinate = porphobilinogen + 2 H2O + H(+) [RHEA:24064]
Step 3 of 4: uroporphyrinogen-III synthase (EC 4.2.1.75). Genes: CEY00_Acc23715 (A0A2R6Q039), CEY00_Acc04699 (A0A2R6RN02)
  hydroxymethylbilane = uroporphyrinogen III + H2O [RHEA:18965]
Step 4 of 4: uroporphyrinogen decarboxylase (EC 4.1.1.37). Genes: CEY00_Acc02795 (A0A2R6RR50), CEY00_Acc01520 (A0A2R6RWL9)
  uroporphyrinogen III + 4 H(+) = coproporphyrinogen III + 4 CO2 [RHEA:19865]

Sub-pathway: protoporphyrinogen-IX from coproporphyrinogen-III (O2 route)
Step 1 of 1: coproporphyrinogen oxidase (EC 1.3.3.3). Genes: CEY00_Acc15342 (A0A2R6QMC2)
  coproporphyrinogen III + O2 + 2 H(+) = protoporphyrinogen IX + 2 CO2 + 2 H2O [RHEA:18257]

Sub-pathway: protoporphyrin-IX from protoporphyrinogen-IX
Step 1 of 1: protoporphyrinogen oxidase (EC 1.3.3.4). Genes: CEY00_Acc30546 (A0A2R6P906), CEY00_Acc31407 (A0A2R6PC54), CEY00_Acc19728 (A0A2R6QDS7), CEY00_Acc05586 (A0A2R6RJE9)
  protoporphyrinogen IX + 3 O2 = protoporphyrin IX + 3 H2O2 [RHEA:25576]

Not placed at a step:
Other members. Genes: CEY00_Acc18853 (A0A2R6QBS2), CEY00_Acc33470 (A0A2R6QTE5), CEY00_Acc01135 (A0A2R6S2W3)
